Coenzyme metabolism > iron-sulfur cluster assembly machinery > mitochondrial ISC system > transfer phase > chaperone (HSCA)
Brassica oleracea, MapMan bin assignment (PLAZA 5.0)

Identifier: 7.11.2.2.5
Parent bin: Coenzyme metabolism > iron-sulfur cluster assembly machinery > mitochondrial ISC system > transfer phase

Genes assigned to this bin (4):
- BolC1t00125H
- BolC2t06357H
- BolC3t12995H
- BolC3t20137H
